Pathway: Carbapenem biosynthesis - Acidithiobacillus ferrivorans
KEGG pathway afi00332
Organism: Acidithiobacillus ferrivorans (Prokaryotes > Bacteria > other Pseudomonadota > Acidithiobacillus)
Projected from a reference pathway through KEGG orthologs, so not all of it need apply to this organism.
Class: Metabolism > Biosynthesis of other secondary metabolites

Carbapenems are broad-spectrum beta-lactam antibiotics, which are often considered as the antibiotics of last resort. A naturally occurring carbapenem, thienamycin, was first discovered in Streptomyces cattleya. This diagram shows how a simple carbapenem, carbapenem-3-carboxylate, is synthesized from malonyl-CoA and pyrroline-5-carboxylate. For structurally complex carbapenems, such as thienamycin, olivanic acid, epi-thienamycin and carbapenems of the OA-6129 group, uncertainty remains about the mechanism and timing for the inversion of the C-5 carbapenam bridgehead, the desaturation of the C-2/C-3 bond and the attachment of the C-2 and C-6 side chains.

Reactions
  L-Glutamate => L-Glutamyl 5-phosphate. ATP + L-Glutamate <=> ADP + L-Glutamyl 5-phosphate (R00239, EC 2.7.2.11). Catalysed by glutamate 5-kinase: Acife_2038, Acife_2748.
  L-Glutamyl 5-phosphate => L-Glutamate 5-semialdehyde. L-Glutamate 5-semialdehyde + Orthophosphate + NADP+ <=> L-Glutamyl 5-phosphate + NADPH + H+ (R03313, EC 1.2.1.41). Catalysed by glutamate-5-semialdehyde dehydrogenase: Acife_0689.
